amino acid metabolism > synthesis > glutamate family > arginine > argininosuccinate lyase
Physcomitrium patens, MapMan bin assignment (MapMan 3, cosmoss V1.6)

Identifier: 13.1.2.3.23
Parent bin: amino acid metabolism > synthesis > glutamate family > arginine

Genes assigned to this bin (3):
- Pp1s1825_1V6.1
- Pp1s3_505V6.2
- Pp1s3_505V6.3
